Eml4
Organism: Mus musculus (translated from human by orthology)
Evidence: text mining, prediction, high-throughput screens or automatic expansion of pathway diagrams; not curated as such by hand
Identifier: Q3UMY5
Protein name: Echinoderm microtubule-associated protein-like 4

Text-mined or predicted regulation:
1. Phosphorylation at Ser134 by Egf [BEL-Large-Corpus; PMID 17081983]
2. Phosphorylation at Ser138 by Egf [BEL-Large-Corpus; PMID 17081983]